Organism: Bucorvus abyssinicus. Proteins placed by automatic annotation (unreviewed entries).

Member: protein xylosyltransferase (EC 2.4.2.26). Genes: Xylt1 (BUCABY_R01681, A0A7K4YXD9), Xylt2 (BUCABY_R00133, A0A7K4Z4H8)
  L-seryl-[protein] + UDP-alpha-D-xylose = 3-O-(beta-D-xylosyl)-L-seryl-[protein] + UDP + H(+) [RHEA:50192]

Pathway: chondroitin sulfate biosynthesis (glycan metabolism) in Bucorvus abyssinicus.
